Organism: Talaromyces rugulosus. Proteins placed by automatic annotation (unreviewed entries).

Sub-pathway: 2-hydroxy-3-oxobutyl phosphate from D-ribulose 5-phosphate
Step 1 of 1: 3,4-dihydroxy-2-butanone-4-phosphate synthase (EC 4.1.99.12). Genes: TRUGW13939_10502 (A0A7H8RAB5)
  D-ribulose 5-phosphate = (2S)-2-hydroxy-3-oxobutyl phosphate + formate + H(+) [RHEA:18457]

Sub-pathway: riboflavin from 2-hydroxy-3-oxobutyl phosphate and 5-amino-6-(D-ribitylamino)uracil
Step 1 of 2: 6,7-dimethyl-8-ribityllumazine synthase (EC 2.5.1.78). Genes: TRUGW13939_09774 (A0A7H8RDI0)
  (2S)-2-hydroxy-3-oxobutyl phosphate + 5-amino-6-(D-ribitylamino)uracil = 6,7-dimethyl-8-(1-D-ribityl)lumazine + phosphate + 2 H2O + H(+) [RHEA:26152]

Pathway: riboflavin biosynthesis (cofactor biosynthesis) in Talaromyces rugulosus.
